MapMan bin: Photosynthesis > photophosphorylation > cytochrome b6/f complex > assembly > assembly factor (HCF153)
Species: Salvia bowleyana
Database: MapMan bin assignment (PLAZA 5.0)
Identifier: 1.1.2.9.3
Parent bin: Photosynthesis > photophosphorylation > cytochrome b6/f complex > assembly

Genes assigned to this bin (1):
- SalBow6G1324
